Urate degradation in Rhizobium sophoriradicis

Class: Purine metabolism. Proteins placed by automatic annotation (unreviewed entries).

Sub-pathway: (S)-allantoin from urate
Step 3 of 3: 2-oxo-4-hydroxy-4-carboxy-5-ureidoimidazoline decarboxylase (EC 4.1.1.97). Genes: uraD (CPT34_05945, A0A2A5KY47)
  5-hydroxy-2-oxo-4-ureido-2,5-dihydro-1H-imidazole-5-carboxylate + H(+) = (S)-allantoin + CO2 [RHEA:26301]
